Organism: Denitrobacterium detoxificans. Proteins placed by automatic annotation (unreviewed entries).

Member: 3-oxoacyl-[acyl-carrier-protein] reductase (EC 1.1.1.100). Genes: SAMN02910314_01374 (A0A172RWN8)
  a (3R)-hydroxyacyl-[ACP] + NADP(+) = a 3-oxoacyl-[ACP] + NADPH + H(+) [RHEA:17397]
Member: beta-ketoacyl-[acyl-carrier-protein] synthase I (EC 2.3.1.41); beta-ketoacyl-[acyl-carrier-protein] synthase II (EC 2.3.1.179). Genes: SAMN02910314_01373 (A0A172RWP9)
  a fatty acyl-[ACP] + malonyl-[ACP] + H(+) = a 3-oxoacyl-[ACP] + holo-[ACP] + CO2 [RHEA:22836]
  (9Z)-hexadecenoyl-[ACP] + malonyl-[ACP] + H(+) = 3-oxo-(11Z)-octadecenoyl-[ACP] + holo-[ACP] + CO2 [RHEA:55040]
Other members. Genes: SAMN02910314_01678 (A0A172RXD4), acpP (SAMN02910314_01377, A0A1H8T206)

Pathway: fatty acid biosynthesis (lipid metabolism) in Denitrobacterium detoxificans.
